Pathway: Selenocompound metabolism - Bicyclus anynana (squinting bush brown)
KEGG pathway bany00450
Organism: Bicyclus anynana (squinting bush brown) (Eukaryotes > Animals > Insects > Lepidoptera)
Genes are placed on KEGG's reference pathway by orthology. The organism may not use every step.
Class: Metabolism > Metabolism of other amino acids

## Reactions
Hydrogen selenide => Selenophosphoric acid. ATP + Hydrogen selenide + H2O <=> AMP + Selenophosphoric acid + Orthophosphate (R03595, EC 2.7.9.3). Catalysed by selenide, water dikinase: Sps1 (112052773).
Selenate => Adenylyl selenate. ATP + Selenate <=> Diphosphate + Adenylyl selenate (R04929, EC 2.7.7.4). Catalysed by 3'-phosphoadenosine 5'-phosphosulfate synthase: Papss (112047158).
Se-Methyl-L-selenocysteine => Methaneselenol. Se-Methyl-L-selenocysteine + H2O <=> Pyruvate + Ammonia + Methaneselenol (R09366, EC 4.4.1.1, 4.4.1.13). Catalysed by kynurenine---oxoglutarate transaminase / cysteine-S-conjugate beta-lyase / glutamine---phenylpyruvate transaminase: Kyat (112053503); cystathionine gamma-lyase: 112052093, 112052100.
Se-Methyl-L-selenocysteine => Methylselenopyruvate. Se-Methyl-L-selenocysteine + 4-Methylthio-2-oxobutanoic acid <=> Methylselenopyruvate + L-Methionine (R09373, EC 2.6.1.-). Catalysed by kynurenine---oxoglutarate transaminase / cysteine-S-conjugate beta-lyase / glutamine---phenylpyruvate transaminase: Kyat.
L-Selenocystathionine => Selenohomocysteine. L-Selenocystathionine + H2O <=> Selenohomocysteine + Ammonia + Pyruvate (R04941, EC 4.4.1.13). Catalysed by kynurenine---oxoglutarate transaminase / cysteine-S-conjugate beta-lyase / glutamine---phenylpyruvate transaminase: Kyat.
L-Selenomethionine => Methaneselenol. L-Selenomethionine + H2O <=> Methaneselenol + Ammonia + 2-Oxobutanoate (R04770, EC 4.4.1.1). Catalysed by cystathionine gamma-lyase: 112052093, 112052100.
L-Selenomethionine => Selenomethionyl-tRNA(Met). ATP + L-Selenomethionine + tRNA(Met) <=> AMP + Diphosphate + Selenomethionyl-tRNA(Met) (R04773, EC 6.1.1.10). Catalysed by methionyl-tRNA synthetase: MetRS-m (112043995), MetRS (112048256).
Selenite => Hydrogen selenide. Hydrogen selenide + 3 NADP+ + 3 H2O <=> Selenite + 3 NADPH + 5 H+ (R03596, EC 1.8.1.9). Catalysed by thioredoxin reductase (NADPH): Trxr1 (112054266).
Methylselenic acid => Methaneselenol. 2 NADPH + 2 H+ + Methylselenic acid <=> 2 NADP+ + 2 H2O + Methaneselenol (R09372, EC 1.8.1.9). Catalysed by thioredoxin reductase (NADPH): Trxr1.
